Organism: Punica granatum
Source: MapMan bin assignment (PLAZA 5.0)

Genes assigned to this bin (1):
- PGR004G1834

MapMan bin: Photosynthesis > calvin cycle > ribose 5-phosphate isomerase
Identifier: 1.2.9
Parent bin: Photosynthesis > calvin cycle
